IMP biosynthesis via de novo pathway in Methanohalophilus halophilus

Class: Purine metabolism. Proteins placed by automatic annotation (unreviewed entries).

Sub-pathway: N(1)-(5-phospho-D-ribosyl)glycinamide from 5-phospho-alpha-D-ribose 1-diphosphate
Step 1 of 2: amidophosphoribosyltransferase (EC 2.4.2.14). Genes: purF (BHR79_01700, A0A1L3Q0E8)
  5-phospho-beta-D-ribosylamine + L-glutamate + diphosphate = 5-phospho-alpha-D-ribose 1-diphosphate + L-glutamine + H2O [RHEA:14905]
Step 2 of 2: phosphoribosylamine--glycine ligase (EC 6.3.4.13). Genes: purD (BHR79_00350, A0A1L3PZZ8)
  5-phospho-beta-D-ribosylamine + glycine + ATP = N(1)-(5-phospho-beta-D-ribosyl)glycinamide + ADP + phosphate + H(+) [RHEA:17453]

Sub-pathway: N(2)-formyl-N(1)-(5-phospho-D-ribosyl)glycinamide from N(1)-(5-phospho-D-ribosyl)glycinamide (10-formyl THF route)
Step 1 of 1: phosphoribosylglycinamide formyltransferase 1 (EC 2.1.2.2). Genes: BHR79_04060 (A0A1L3Q1S3)
  N(1)-(5-phospho-beta-D-ribosyl)glycinamide + (6R)-10-formyltetrahydrofolate = N(2)-formyl-N(1)-(5-phospho-beta-D-ribosyl)glycinamide + (6S)-5,6,7,8-tetrahydrofolate + H(+) [RHEA:15053]

Sub-pathway: 5-amino-1-(5-phospho-D-ribosyl)imidazole from N(2)-formyl-N(1)-(5-phospho-D-ribosyl)glycinamide
Step 1 of 2: phosphoribosylformylglycinamidine synthase (EC 6.3.5.3). Genes: purL (BHR79_02195, A0A1L3Q0P2), purS (BHR79_07025, A0A1L3Q307)
  N(2)-formyl-N(1)-(5-phospho-beta-D-ribosyl)glycinamide + L-glutamine + ATP + H2O = 2-formamido-N(1)-(5-O-phospho-beta-D-ribosyl)acetamidine + L-glutamate + ADP + phosphate + H(+) [RHEA:17129]
Step 1 of 2: phosphoribosylformylglycinamidine synthase (EC 6.3.5.3); glutaminase (EC 3.5.1.2). Genes: purQ (BHR79_07030, A0A1L3Q352)
  N(2)-formyl-N(1)-(5-phospho-beta-D-ribosyl)glycinamide + L-glutamine + ATP + H2O = 2-formamido-N(1)-(5-O-phospho-beta-D-ribosyl)acetamidine + L-glutamate + ADP + phosphate + H(+) [RHEA:17129]
  L-glutamine + H2O = L-glutamate + NH4(+) [RHEA:15889]
Step 2 of 2: phosphoribosylformylglycinamidine cyclo-ligase (EC 6.3.3.1). Genes: purM (BHR79_02410, A0A1L3Q0Q5)
  2-formamido-N(1)-(5-O-phospho-beta-D-ribosyl)acetamidine + ATP = 5-amino-1-(5-phospho-beta-D-ribosyl)imidazole + ADP + phosphate + H(+) [RHEA:23032]

Sub-pathway: 5-amino-1-(5-phospho-D-ribosyl)imidazole-4-carboxylate from 5-amino-1-(5-phospho-D-ribosyl)imidazole (N5-CAIR route)
Step 2 of 2: 5-(carboxyamino)imidazole ribonucleotide mutase (EC 5.4.99.18). Genes: purE (BHR79_08460, A0A1L3Q3R2)
  5-carboxyamino-1-(5-phospho-D-ribosyl)imidazole + H(+) = 5-amino-1-(5-phospho-D-ribosyl)imidazole-4-carboxylate [RHEA:13193]

Sub-pathway: 5-amino-1-(5-phospho-D-ribosyl)imidazole-4-carboxamide from 5-amino-1-(5-phospho-D-ribosyl)imidazole-4-carboxylate
Step 1 of 2: phosphoribosylaminoimidazolesuccinocarboxamide synthase (EC 6.3.2.6). Genes: purC (BHR79_02220, A0A1L3Q4N1)
  5-amino-1-(5-phospho-D-ribosyl)imidazole-4-carboxylate + L-aspartate + ATP = (2S)-2-[5-amino-1-(5-phospho-beta-D-ribosyl)imidazole-4-carboxamido]succinate + ADP + phosphate + 2 H(+) [RHEA:22628]
Step 2 of 2: adenylosuccinate lyase (EC 4.3.2.2). Genes: BHR79_00455 (A0A1L3PZQ1)
  N(6)-(1,2-dicarboxyethyl)-AMP = fumarate + AMP [RHEA:16853]
  (2S)-2-[5-amino-1-(5-phospho-beta-D-ribosyl)imidazole-4-carboxamido]succinate = 5-amino-1-(5-phospho-beta-D-ribosyl)imidazole-4-carboxamide + fumarate [RHEA:23920]

Sub-pathway: 5-formamido-1-(5-phospho-D-ribosyl)imidazole-4-carboxamide from 5-amino-1-(5-phospho-D-ribosyl)imidazole-4-carboxamide (formate route)
Step 1 of 1: formate--phosphoribosylaminoimidazolecarboxamide ligase (EC 6.3.4.23). Genes: purP (BHR79_03335, A0A1L3Q167)
  5-amino-1-(5-phospho-beta-D-ribosyl)imidazole-4-carboxamide + formate + ATP = 5-formamido-1-(5-phospho-D-ribosyl)imidazole-4-carboxamide + ADP + phosphate [RHEA:24836]

Not placed at a step:
Other members. Genes: BHR79_02715 (A0A1L3Q0V6)
